Ubiquinone and other terpenoid-quinone biosynthesis - Uloborus diversus
KEGG pathway udv00130
Organism: Uloborus diversus (Eukaryotes > Animals > other Arthropods > Chelicerates)
Projected from a reference pathway through KEGG orthologs, so not all of it need apply to this organism.
Only part of this genome's gene assignments is listed here.
Class: Metabolism > Metabolism of cofactors and vitamins

Ubiquinone biosynthesis, eukaryotes, 4-hydroxybenzoate + polyprenyl-PP => ubiquinone (module M00128, complete in this genome)
(1) 4-Hydroxybenzoate + all-trans-Polyprenyl diphosphate => 4-Hydroxy-3-polyprenylbenzoate. all-trans-Polyprenyl diphosphate + 4-Hydroxybenzoate <=> 4-Hydroxy-3-polyprenylbenzoate + Diphosphate (R05000, EC 2.5.1.39). Catalysed by 4-hydroxybenzoate polyprenyltransferase: Coq2 (129227571).
(2) 4-Hydroxy-3-polyprenylbenzoate => 3,4-Dihydroxy-5-polyprenylbenzoate. 4-Hydroxy-3-polyprenylbenzoate + 2 Reduced [2Fe-2S] ferredoxin + Oxygen + 2 H+ <=> 3,4-Dihydroxy-5-polyprenylbenzoate + 2 Oxidized [2Fe-2S] ferredoxin + H2O (R08770, EC 1.14.15.45). Catalysed by 4-hydroxy-3-polyprenylbenzoate 5-hydroxylase / 2-methoxy-6-polyprenylphenol 4-hydroxylase: Coq6 (129222194).
(3) 3,4-Dihydroxy-5-polyprenylbenzoate => 3-Methoxy-4-hydroxy-5-polyprenylbenzoate. 3,4-Dihydroxy-5-polyprenylbenzoate + S-Adenosyl-L-methionine <=> 3-Methoxy-4-hydroxy-5-polyprenylbenzoate + S-Adenosyl-L-homocysteine (R08771, EC 2.1.1.114). Catalysed by polyprenyldihydroxybenzoate methyltransferase / 3-demethylubiquinol 3-O-methyltransferase: 129223862.
(4) 3-Methoxy-4-hydroxy-5-polyprenylbenzoate => 2-Polyprenyl-6-methoxyphenol. 3-Methoxy-4-hydroxy-5-polyprenylbenzoate <=> 2-Polyprenyl-6-methoxyphenol + CO2 (R08772, EC 4.1.1.130). Catalysed by 4-hydroxy-3-methoxy-5-polyprenylbenzoate decarboxylase: 129231345, 129232345.
(5) 2-Polyprenyl-6-methoxyphenol => 2-Methoxy-6-all-trans-polyprenyl-1,4-benzoquinol. 2-Polyprenyl-6-methoxyphenol + 2 Reduced [2Fe-2S] ferredoxin + Oxygen + 2 H+ <=> 2-Methoxy-6-all-trans-polyprenyl-1,4-benzoquinol + 2 Oxidized [2Fe-2S] ferredoxin + H2O (R13426, EC 1.14.15.46). Catalysed by 4-hydroxy-3-polyprenylbenzoate 5-hydroxylase / 2-methoxy-6-polyprenylphenol 4-hydroxylase: Coq6.
(6) 2-Methoxy-6-all-trans-polyprenyl-1,4-benzoquinol => 5-Methoxy-2-methyl-3-(all-trans-polyprenyl)benzene-1,4-diol. S-Adenosyl-L-methionine + 2-Methoxy-6-all-trans-polyprenyl-1,4-benzoquinol <=> S-Adenosyl-L-homocysteine + 5-Methoxy-2-methyl-3-(all-trans-polyprenyl)benzene-1,4-diol (R09737, EC 2.1.1.201). Catalysed by 2-methoxy-6-polyprenyl-1,4-benzoquinol methylase: Coq5 (129225718).
(7) 5-Methoxy-2-methyl-3-(all-trans-polyprenyl)benzene-1,4-diol <=> 2-Polyprenyl-3-methyl-6-methoxy-1,4-benzoquinone. Reaction R13456.
(8) 2-Polyprenyl-3-methyl-6-methoxy-1,4-benzoquinone => 2-Polyprenyl-3-methyl-5-hydroxy-6-methoxy-1,4-benzoquinone. 2-Polyprenyl-3-methyl-6-methoxy-1,4-benzoquinone + NADH + Oxygen <=> 2-Polyprenyl-3-methyl-5-hydroxy-6-methoxy-1,4-benzoquinone + NAD+ + H2O (R13408, EC 1.14.13.253). Catalysed by 3-demethoxyubiquinone 3-hydroxylase (NADH): Coq7 (129229243).
(9) 2-Polyprenyl-3-methyl-5-hydroxy-6-methoxy-1,4-benzoquinone <=> Ubiquinone. 2-Polyprenyl-3-methyl-5-hydroxy-6-methoxy-1,4-benzoquinone + S-Adenosyl-L-methionine <=> Ubiquinone + S-Adenosyl-L-homocysteine (R08781, EC 2.1.1.64). Catalysed by polyprenyldihydroxybenzoate methyltransferase / 3-demethylubiquinol 3-O-methyltransferase: 129223862.

Further reactions
* 5-Methoxy-2-methyl-3-(all-trans-polyprenyl)benzene-1,4-diol => 3-Demethylubiquinol. 5-Methoxy-2-methyl-3-(all-trans-polyprenyl)benzene-1,4-diol + Reduced acceptor + Oxygen <=> 3-Demethylubiquinol + Acceptor + H2O (R12067, EC 1.14.99.60). Catalysed by 3-demethoxyubiquinol 3-hydroxylase: Coq7.
* Phylloquinol => Vitamin K1 epoxide. Gla protein + Vitamin K1 epoxide + H2O <=> Gla protein precursor + Phylloquinol + CO2 + Oxygen (R05144, EC 4.1.1.90). Catalysed by vitamin K-dependent gamma-carboxylase: 129216381.
* Links 2-Polyprenyl-3-methyl-6-methoxy-1,4-benzoquinone and 2-Polyprenyl-3-methyl-5-hydroxy-6-methoxy-1,4-benzoquinone. 2-Polyprenyl-3-methyl-6-methoxy-1,4-benzoquinone + Reduced acceptor + Oxygen <=> 2-Polyprenyl-3-methyl-5-hydroxy-6-methoxy-1,4-benzoquinone + Acceptor + H2O (R08775, EC 1.14.13.-). Catalysed by 3-demethoxyubiquinol 3-hydroxylase: Coq7.
* Menaquinol => 2,3-Epoxymenaquinone. 2,3-Epoxymenaquinone + Gla protein + H2O <=> Menaquinol + Gla protein precursor + CO2 + Oxygen (R09991, EC 4.1.1.90). Catalysed by vitamin K-dependent gamma-carboxylase: 129216381.
* L-Tyrosine => 3-(4-Hydroxyphenyl)pyruvate. L-Tyrosine + 2-Oxoglutarate <=> 3-(4-Hydroxyphenyl)pyruvate + L-Glutamate (R00734, EC 2.6.1.5). Catalysed by tyrosine aminotransferase: 129220189, 129221614.
* 3-(4-Hydroxyphenyl)pyruvate => Homogentisate. 3-(4-Hydroxyphenyl)pyruvate + Oxygen <=> Homogentisate + CO2 (R02521, EC 1.13.11.27). Catalysed by 4-hydroxyphenylpyruvate dioxygenase: 129227442.
* 2-Hexaprenyl-3-methyl-5-hydroxy-6-methoxy-1,4-benzoquinone => Ubiquinone. 2-Hexaprenyl-3-methyl-5-hydroxy-6-methoxy-1,4-benzoquinone + S-Adenosyl-L-methionine <=> Ubiquinone-6 + S-Adenosyl-L-homocysteine (R02175, EC 2.1.1.64). Catalysed by polyprenyldihydroxybenzoate methyltransferase / 3-demethylubiquinol 3-O-methyltransferase: 129223862.
* S-Adenosyl-L-methionine + 3-Demethylubiquinone-9 <=> S-Adenosyl-L-homocysteine + Ubiquinone-9 (R07235, EC 2.1.1.64). Catalysed by polyprenyldihydroxybenzoate methyltransferase / 3-demethylubiquinol 3-O-methyltransferase: 129223862.
* 2-Polyprenyl-6-methoxyphenol + Oxygen <=> 2-Polyprenyl-6-methoxy-1,4-benzoquinone + H2O (R08773, EC 1.14.13.-). Catalysed by 4-hydroxy-3-polyprenylbenzoate 5-hydroxylase / 2-methoxy-6-polyprenylphenol 4-hydroxylase: Coq6.
* 2-Polyprenyl-6-methoxy-1,4-benzoquinone + S-Adenosyl-L-methionine <=> 2-Polyprenyl-3-methyl-6-methoxy-1,4-benzoquinone + S-Adenosyl-L-homocysteine (R08774). Catalysed by 2-methoxy-6-polyprenyl-1,4-benzoquinol methylase: Coq5.

Modules complete in this genome
* Ubiquinone biosynthesis, eukaryotes, 4-hydroxybenzoate + polyprenyl-PP => ubiquinone (M00128)
